TCA cycle in Oleidesulfovibrio alaskensis G20

Genome GCF_000012665.1 (Thermodesulfobacteriota); 10 of 16 orthologous groups present.

- AcnA, Aconitase A (COG1048; EC 4.2.1.3): DDE_RS06340 (WP_011367377.1, 643 aa)
  citrate = D-threo-isocitrate
- Icd, Isocitrate dehydrogenase (COG0538; EC 1.1.1.42): DDE_RS15950 (WP_011369174.1, 382 aa)
  D-threo-isocitrate + NADP(+) = 2-oxoglutarate + CO2 + NADPH
- LeuB, Isocitrate dehydrogenase (COG0473; EC 1.1.1.42): DDE_RS14805 (WP_011368967.1, 358 aa)
  D-threo-isocitrate + NADP(+) = 2-oxoglutarate + CO2 + NADPH
- SucD, Succinyl-CoA synthetase, alpha subunit (COG0074; EC 6.2.1.5): DDE_RS10735 (WP_011368208.1, 700 aa)
  succinate + ATP + CoA = succinyl-CoA + ADP + phosphate
- SucC, Succinyl-CoA synthetase, beta subunit (COG0045; EC 6.2.1.5): DDE_RS10735 (WP_011368208.1, 700 aa)
  succinate + ATP + CoA = succinyl-CoA + ADP + phosphate
- SdhA, Succinate dehydrogenase, flavoprotein subunit (COG1053; EC 1.3.5.1): DDE_RS05025 (WP_011367138.1, 664 aa), DDE_RS05655 (WP_011367259.1, 631 aa)
  a quinone + succinate = fumarate + a quinol
- SdhB/FrdB, Succinate dehydrogenase, Fe-S protein subunit (COG0479; EC 1.3.5.1): DDE_RS05650 (WP_011367258.1, 262 aa)
  a quinone + succinate = fumarate + a quinol
- TtdA, Fumarate hydratase class I, N-terminal domain (COG1951; EC 4.2.1.2): DDE_RS05645 (WP_011367257.1, 279 aa), DDE_RS16715 (WP_011369311.1, 279 aa)
  (S)-malate = fumarate + H2O
- FumA, Fumarate hydratase class I, C-terminal domain (COG1838; EC 4.2.1.2): DDE_RS05640 (WP_011367256.1, 181 aa), DDE_RS16710 (WP_011369310.1, 181 aa)
  (S)-malate = fumarate + H2O
- FumC, Fumarase hydratase, class II (COG0114; EC 4.2.1.2): DDE_RS01015 (WP_011366391.1, 466 aa)
  (S)-malate = fumarate + H2O
Not found in this genome: GltA (COG0372), AcnB (COG1049), IcdM (COG2838), SucA (COG0567), Mdh (COG0039), AllD (COG2055)
